XMP biosynthesis via de novo pathway in Tropicibacter naphthalenivorans

Class: Purine metabolism. Proteins placed by automatic annotation (unreviewed entries).

Sub-pathway: XMP from IMP
Step 1 of 1: IMP dehydrogenase (EC 1.1.1.205). Genes: guaB (TRN7648_03004, A0A0P1GFE4)
  IMP + NAD(+) + H2O = XMP + NADH + H(+) [RHEA:11708]
